EMBL GEMs Paludisphaera borealis PX4: Nitrogen metabolism
Organism: Paludisphaera borealis PX4
11 reactions and 10 genes.
The model file names no subsystems; reactions are grouped by the subsystem or pathway that their identifiers have in BiGG, VMH, KEGG or MetaCyc, so a group may be only a fragment of its pathway.

1. Agmatine deaminase, EC 3.5.3.12
   Agmatine + H2O => H+ + Ammonium + N-Carbamoylputrescine  (cytosol)
   Genes: WP_076343185.1

2. N-carbamoylputrescine amidohydrolase
   2 H+ + 2 H2O + N-Carbamoylputrescine => Bicarbonate + Ammonium + Putrescine  (cytosol)
   Genes: WP_076343186.1

3. Allantoinase, EC 3.5.2.5
   Allantoin + H2O => Allantoate + H+  (cytosol)
   Genes: WP_076343782.1 or WP_076349678.1

4. GLYCL 2, EC 2.1.2.10
   CO2 + 5,10-Methylenetetrahydrofolate + Nicotinamide adenine dinucleotide - reduced + Ammonium => Glycine + Nicotinamide adenine dinucleotide + 5,6,7,8-Tetrahydrofolate  (cytosol)
   Genes: WP_076344866.1

5. Carboxylic acid dissociation
   CO2 + H2O <=> Carbonic acid  (cytosol)
   Genes: WP_076350139.1 or WP_076350749.1

6. Nitric oxide dioxygenase, EC 1.14.12.17
   Nicotinamide adenine dinucleotide - reduced + 2 Nitric oxide + 2 O2 => H+ + Nicotinamide adenine dinucleotide + 2 Nitrate  (cytosol)
   Genes: WP_076347080.1

7. Nitric oxide dioxygenase, EC 1.14.12.17
   Nicotinamide adenine dinucleotide phosphate - reduced + 2 Nitric oxide + 2 O2 => H+ + Nicotinamide adenine dinucleotide phosphate + 2 Nitrate  (cytosol)
   Genes: WP_076347080.1

8. Ferredoxin-Nitrite Reductase, EC 1.7.7.1
   8 H+ + Nitrite + 6 Reduced ferredoxin => 2 H2O + Ammonium + 6 Oxidized ferredoxin  (cytosol)
   Genes: WP_076350607.1

9. Nitric Oxide reductase (cytochrome b) periplasmic
   Menaquinol 8 [cytosol] + 2 Nitric oxide [periplasm] => Menaquinone 8 [cytosol] + H2O [periplasm] + Nitrous oxide [periplasm]
   Genes: WP_076350654.1

10. Nitrite Reductase (Menaquinole-8, periplasm)
   3 Menaquinol 8 [cytosol] + 2 H+ [periplasm] + Nitrite [periplasm] => 3 Menaquinone 8 [cytosol] + 2 H2O [periplasm] + Ammonium [periplasm]

11. Ureidoglycolate hydrolase, EC 3.5.3.19
   2 H+ + H2O + (-)-Ureidoglycolate => CO2 + Glyoxylate + 2 Ammonium  (cytosol)

Genes: WP_076343185.1, WP_076343782.1, WP_076349678.1, WP_076343186.1, WP_076344866.1, WP_076350139.1, WP_076350749.1, WP_076347080.1, WP_076350607.1, WP_076350654.1